Pathway: Inositol phosphate metabolism - Corynebacterium accolens
KEGG pathway cacc00562
Organism: Corynebacterium accolens (Prokaryotes > Bacteria > Actinomycetota > Corynebacterium)
The steps and any description are KEGG's general ones. This genome's genes are matched to them by orthology.
Class: Metabolism > Carbohydrate metabolism

Reactions:
1D-myo-Inositol 3-phosphate => myo-Inositol. 1D-myo-Inositol 3-phosphate + H2O <=> myo-Inositol + Orthophosphate (R01187, EC 3.1.3.25). Catalysed by myo-inositol-1(or 4)-monophosphatase: suhB2 (CACC_07210), impA (CACC_07965).
1-Phosphatidyl-D-myo-inositol => Inositol 1-phosphate. 1-Phosphatidyl-D-myo-inositol + H2O <=> Inositol 1-phosphate + 1,2-Diacyl-sn-glycerol (R03332, EC 3.1.4.3). Catalysed by phospholipase C: plcN (CACC_09065).
Inositol 1-phosphate => myo-Inositol. Inositol 1-phosphate + H2O <=> myo-Inositol + Orthophosphate (R01185, EC 3.1.3.25). Catalysed by myo-inositol-1(or 4)-monophosphatase: suhB2, impA.
Glycerone phosphate => D-Glyceraldehyde 3-phosphate. D-Glyceraldehyde 3-phosphate <=> Glycerone phosphate (R01015, EC 5.3.1.1). Catalysed by triosephosphate isomerase (TIM): tpiA (CACC_06685).
1D-myo-Inositol 3-phosphate => 1-Phosphatidyl-1D-myo-inositol 3-phosphate. 1D-myo-Inositol 3-phosphate + CDP-diacylglycerol <=> 1-Phosphatidyl-1D-myo-inositol 3-phosphate + CMP (R13328, EC 2.7.8.-). Catalysed by phosphatidylinositol phosphate synthase: pgsA1 (CACC_07070).
myo-Inositol 4-phosphate => myo-Inositol. myo-Inositol 4-phosphate + H2O <=> myo-Inositol + Orthophosphate (R01186, EC 3.1.3.25). Catalysed by myo-inositol-1(or 4)-monophosphatase: suhB2, impA.
D-Glucose 6-phosphate <=> 1D-myo-Inositol 3-phosphate (R07324, EC 5.5.1.4). Catalysed by myo-inositol-1-phosphate synthase: ino1 (CACC_11435).
